EMBL GEMs Acetobacter ghanensis LMG 23848T: Inorganic Ion Transport and Metabolism
Organism: Acetobacter ghanensis LMG 23848T
35 reactions and 26 genes.
The model file names no subsystems; reactions are grouped by the subsystem or pathway that their identifiers have in BiGG, VMH, KEGG or MetaCyc, so a group may be only a fragment of its pathway.

- H+ [cytosol] + 2 Chloride [periplasm] => 2 Chloride [cytosol] + H+ [periplasm]. Chloride transport out via proton antiport (2:1) (periplasm), encoded by WP_059023173.1 or WP_083503726.1.
- 4 Cu+ + 4 H+ + O2 => 4 Cu2+ + 2 H2O in the periplasm. Cuprous Oxidase (Cu+1) (EC 1.16.3), encoded by WP_059024298.1.
- Cu2+ [periplasm] => Cu2+ [cytosol]. Copper transport in via permease (no H+), no gene assigned.
- ATP [cytosol] + Cu2+ [cytosol] + H2O [cytosol] => ADP [cytosol] + H+ [cytosol] + Phosphate [cytosol] + Cu2+ [periplasm]. Copper (Cu+2) ABC transporter (periplasm) (EC 3.6.3.4), encoded by WP_059024296.1.
- Reduced FMN + Isethionic acid + O2 => FMN + Glycolaldehyde + H+ + H2O + Sulfite in the cytosol. FMNH2-dependent monooxygenase (EC 1.14.14.5), encoded by WP_059023882.1.
- Reduced FMN + Methanesulfonate + O2 => Formaldehyde + FMN + H+ + H2O + Sulfite in the cytosol. FMNH2-dependent monooxygenase (methanesulfonate) (EC 1.14.14.5), encoded by WP_059023882.1.
- Ethanesulfonate + Reduced FMN + O2 => Acetaldehyde + FMN + H+ + H2O + Sulfite in the cytosol. FMNH2-dependent monooxygenase (ethanesulfonate), encoded by WP_059023882.1.
- Butanesulfonate + Reduced FMN + O2 => Butanal + FMN + H+ + H2O + Sulfite in the cytosol. FMNH2-dependent monooxygenase (butanesulfonate) (EC 1.14.14.5), encoded by WP_059023882.1.
- Reduced FMN + O2 + Sulfoacetate => FMN + Glyoxylate + H+ + H2O + Sulfite in the cytosol. FMNH2-dependent monooxygenase (sulfoacetate), encoded by WP_059023882.1.
- ATP [cytosol] + H2O [cytosol] + Fe-enterobactin [periplasm] => ADP [cytosol] + Fe-enterobactin [cytosol] + H+ [cytosol] + Phosphate [cytosol]. Fe-enterobactin transport via ABC system (periplasm) (EC 3.6.3.34), no gene assigned.
- FADH2 + 2 Fe-enterobactin => 2 Enterochelin + FAD + 2 Fe2+ + 2 H+ in the cytosol. Fe-enterobactin reduction (Fe(III)-unloading), no gene assigned.
- Fe2+ [cytosol] + H+ [periplasm] => H+ [cytosol] + Fe2+ [periplasm]. Iron (Fe+2) transport out via proton antiport (periplasm), encoded by WP_059023295.1.
- ATP [cytosol] + H2O [cytosol] + Fe2+ [periplasm] => ADP [cytosol] + Fe2+ [cytosol] + H+ [cytosol] + Phosphate [cytosol]. Iron (II) transport via ABC system (periplasm), encoded by WP_059024199.1 or WP_059024264.1.
- 4 Fe2+ + 4 H+ + O2 => 4 Fe3+ + 2 H2O in the periplasm. Ferroxidase (EC 1.16.3.1), encoded by WP_059024298.1.
- Enterochelin [periplasm] + H+ [periplasm] => H+ [cytosol] + Enterochelin [extracellular space]. Enterochelin transport (secretion periplasm), encoded by WP_059023070.1 or WP_059023787.1.
- H+ [periplasm] + Potassium [periplasm] => H+ [cytosol] + Potassium [cytosol]. Potassium transport in via proton symport (periplasm), encoded by WP_059023171.1.
- Magnesium [periplasm] => Magnesium [cytosol]. Magnesium (+2) transport in via diffusion, encoded by WP_059024624.1.
- Mn2+ [cytosol] + H+ [periplasm] => H+ [cytosol] + Mn2+ [periplasm]. Manganese (Mn+2) transport out via proton antiport (periplasm), encoded by WP_059023295.1 or WP_083503670.1.
- ATP [cytosol] + H2O [cytosol] + Molybdate [periplasm] => ADP [cytosol] + H+ [cytosol] + Molybdate [cytosol] + Phosphate [cytosol]. Molybdate transport via ABC system (periplasm) (EC 3.6.3.29), encoded by WP_059023719.1 and WP_059023720.1 and WP_059023721.1 and WP_059023866.1.
- Sodium [cytosol] + 2 H+ [periplasm] => 2 H+ [cytosol] + Sodium [periplasm]. Sodium proton antiporter (H:NA is 2) (periplasm), encoded by WP_059024455.1.
- Sodium [cytosol] + H+ [periplasm] => H+ [cytosol] + Sodium [periplasm]. Sodium transport out via proton antiport (cytoplasm to periplasm), encoded by WP_059023614.1 or WP_059023808.1 or WP_059023857.1.
- Ammonium [periplasm] <=> Ammonium [cytosol]. Ammonia reversible transport (periplasm), encoded by WP_059024825.1 (can also be spontaneous).
- O2 [periplasm] <=> O2 [cytosol]. O2 transport via diffusion (periplasm), spontaneous (no gene).
- H+ [periplasm] + Phosphate [periplasm] <=> H+ [cytosol] + Phosphate [cytosol]. Phosphate reversible transport via symport (periplasm), encoded by WP_059024851.1.
- ATP [cytosol] + H2O [cytosol] + Phosphate [periplasm] => ADP [cytosol] + H+ [cytosol] + 2 Phosphate [cytosol]. Phosphate transport via ABC system (uptake, periplasm) (EC 3.6.3.27), encoded by WP_059022597.1 and WP_059022598.1 and WP_059023070.1 and WP_059024555.1.
- ATP [cytosol] + H2O [cytosol] + Sulfate [periplasm] => ADP [cytosol] + H+ [cytosol] + Phosphate [cytosol] + Sulfate [cytosol]. Sulfate transport via ABC system (periplasm) (EC 3.6.3.25), encoded by WP_059023719.1 and WP_059023720.1 and WP_059023721.1 and WP_059023866.1.
- ATP [cytosol] + H2O [cytosol] + Thiosulfate [periplasm] => ADP [cytosol] + H+ [cytosol] + Phosphate [cytosol] + Thiosulfate [cytosol]. Thiosulfate transport via ABC system (periplasm) (EC 3.6.3.25), encoded by WP_059023719.1 and WP_059023720.1 and WP_059023721.1 and WP_059023866.1.
- Cadmium [cytosol] + H+ [periplasm] => H+ [cytosol] + Cadmium [periplasm]. Cadmium (Cd+2) transport out via proton antiport (periplasm), encoded by WP_059023295.1 or WP_083503670.1.
- Cadmium [periplasm] => Cadmium [cytosol]. Cadmium (+2) transport in via permease (no H+), no gene assigned.
- Co2+ [cytosol] + H+ [periplasm] => H+ [cytosol] + Co2+ [periplasm]. Cobalt (Co+2) transport out via proton antiport (periplasm), encoded by WP_059023295.1 or WP_083503670.1.
- Co2+ [periplasm] => Co2+ [cytosol]. Cobalt transport in via permease (no H+), encoded by WP_059024624.1.
- Nickel [cytosol] + H+ [periplasm] => H+ [cytosol] + Nickel [periplasm]. Nickle (Ni+2) transport out via proton antiport (periplasm), encoded by WP_059023295.1 or WP_083503670.1.
- Nickel [periplasm] => Nickel [cytosol]. Nickel (+2) transport in via permease (no H+), encoded by WP_059024624.1.
- Zinc [cytosol] + H+ [periplasm] => H+ [cytosol] + Zinc [periplasm]. Zinc (Zn+2) transport out via proton antiport (periplasm), encoded by WP_059023295.1 or WP_083503670.1.
- Zinc [periplasm] => Zinc [cytosol]. Zinc transport in via permease (no H+), no gene assigned.

Genes: WP_059023295.1, WP_083503670.1, WP_059023173.1, WP_083503726.1, WP_059024624.1, WP_059024298.1, WP_059024296.1, WP_059023882.1, WP_059024199.1, WP_059024264.1, WP_059023070.1, WP_059023787.1, WP_059023171.1, WP_059023719.1, WP_059023720.1, WP_059023721.1, WP_059023866.1, WP_059024455.1, WP_059023614.1, WP_059023808.1, WP_059023857.1, WP_059024825.1, WP_059024851.1, WP_059022597.1, WP_059022598.1, WP_059024555.1